# Glycerophospholipid metabolism - Molothrus ater (brown-headed cowbird)
KEGG pathway mate00564
Organism: Molothrus ater (brown-headed cowbird) (Eukaryotes > Animals > Birds > Passeriformes)
Genes are placed on KEGG's reference pathway by orthology. The organism may not use every step.
Only part of this genome's gene assignments is listed here.
Class: Metabolism > Lipid metabolism

[Phosphatidylcholine (PC) biosynthesis, choline => PC (module M00090, complete in this genome)]
Step 1: Choline => Choline phosphate. ATP + Choline <=> ADP + Choline phosphate (R01021, EC 2.7.1.32). Catalysed by choline/ethanolamine kinase: CHKA (118686849), CHKB (118698373).
Step 2: Choline phosphate => CDP-choline. CTP + Choline phosphate <=> Diphosphate + CDP-choline (R01890, EC 2.7.7.15). Catalysed by choline-phosphate cytidylyltransferase: PCYT1B (118686267), PCYT1A (118690061).
Step 3: CDP-choline => Phosphatidylcholine. CDP-choline + 1,2-Diacyl-sn-glycerol <=> CMP + Phosphatidylcholine (R01321, EC 2.7.8.2). Catalysed by choline/ethanolamine phosphotransferase: CEPT1 (118696233).

[Phosphatidylethanolamine (PE) biosynthesis, ethanolamine => PE (module M00092, complete in this genome)]
Step 1: Ethanolamine => Ethanolamine phosphate. ATP + Ethanolamine <=> ADP + Ethanolamine phosphate (R01468, EC 2.7.1.82). Catalysed by ethanolamine kinase: ETNK2 (118696215), ETNK1 (118697563); choline/ethanolamine kinase: CHKA, CHKB.
Step 2: Ethanolamine phosphate => CDP-ethanolamine. CTP + Ethanolamine phosphate <=> Diphosphate + CDP-ethanolamine (R02038, EC 2.7.7.14). Catalysed by ethanolamine-phosphate cytidylyltransferase: PCYT2 (118693686).
Step 3: CDP-ethanolamine => Phosphatidylethanolamine. CDP-ethanolamine + 1,2-Diacyl-sn-glycerol <=> CMP + Phosphatidylethanolamine (R02057, EC 2.7.8.1). Catalysed by choline/ethanolamine phosphotransferase: CEPT1.

[Further reactions]
  Phosphatidylserine => Phosphatidylethanolamine. Phosphatidylserine <=> Phosphatidylethanolamine + CO2 (R02055, EC 4.1.1.65). Catalysed by phosphatidylserine decarboxylase: PISD (118692847).
  Choline => Acetylcholine. Acetyl-CoA + Choline <=> CoA + Acetylcholine (R01023, EC 2.3.1.6). Catalysed by choline O-acetyltransferase: CHAT (118688254).
  Choline phosphate => Choline. Choline phosphate + H2O <=> Choline + Orthophosphate (R06871, EC 3.1.3.75). Catalysed by phosphoethanolamine/phosphocholine phosphatase: PHOSPHO1 (118696464).
  Phosphatidylcholine => Phosphatidate. Phosphatidylcholine + H2O <=> Phosphatidate + Choline (R01310, EC 3.1.4.4). Catalysed by phospholipase D1/2: PLD1 (118689995); phospholipase D3/4: PLD4 (118687919).
  Phosphatidate => 1,2-Diacyl-sn-glycerol. Phosphatidate + H2O <=> 1,2-Diacyl-sn-glycerol + Orthophosphate (R02239, EC 3.1.3.4). Catalysed by phospholipid phosphatase: PLPP3 (118689490), PLPP2 (118697147), PLPP1 (118699092); phosphatidate phosphatase LPIN: LPIN1 (118684901), 118694501, LPIN2 (118698401); diacylglycerol diphosphate phosphatase / phosphatidate phosphatase: PLPP4 (118688168), PLPP5 (118695302).
  1,2-Diacyl-sn-glycerol => Phosphatidate. ATP + 1,2-Diacyl-sn-glycerol <=> ADP + Phosphatidate (R02240, EC 2.7.1.107). Catalysed by diacylglycerol kinase (ATP): DGKH (118686384), DGKZ (118687055), DGKD (118689962), 118690074, DGKE (118693678), DGKI (118698216), 118698612, DGKB (118698899), DGKQ (118699674).
  Phosphatidylcholine => 1-Acyl-sn-glycero-3-phosphocholine. Phosphatidylcholine + H2O <=> 1-Acyl-sn-glycero-3-phosphocholine + Fatty acid (R01315, EC 3.1.1.4). Catalysed by secretory phospholipase A2: PLA2G12A (118686628), PLA2G12B (118688140), 118689540, PLA2G10 (118692344), PLA2G1B (118693108), 118694977, 118694978, 118694979; phospholipase B1, membrane-associated: PLB1 (118684692); calcium-independent phospholipase A2: PLA2G6 (118697999).
  1-Acyl-sn-glycero-3-phosphocholine => Phosphatidylcholine. Acyl-CoA + 1-Acyl-sn-glycero-3-phosphocholine <=> CoA + Phosphatidylcholine (R01318, EC 2.3.1.23). Catalysed by lysophosphatidylcholine acyltransferase / lyso-PAF acetyltransferase: LPCAT2 (118691330), LPCAT1 (118697847); lysophospholipid acyltransferase 5: LPCAT3 (118700018).
  Phosphatidylcholine => 1-Acyl-sn-glycero-3-phosphocholine. Phosphatidylcholine + Sterol <=> 1-Acyl-sn-glycero-3-phosphocholine + Steryl ester (R02114, EC 2.3.1.43). Catalysed by lecithin-cholesterol acyltransferase: LCAT (118691027).
  1-Acyl-sn-glycero-3-phosphocholine => sn-Glycero-3-phosphocholine. 1-Acyl-sn-glycero-3-phosphocholine + H2O <=> sn-Glycero-3-phosphocholine + Fatty acid (R02746, EC 3.1.1.5). Catalysed by lysophospholipase III: PLA2G15 (118691185); phospholipase B1, membrane-associated: PLB1; lysophospholipid hydrolase: PNPLA7 (118693441), PNPLA6 (118697411).
  sn-Glycero-3-phosphocholine => sn-Glycerol 3-phosphate + Choline. sn-Glycero-3-phosphocholine + H2O <=> Choline + sn-Glycerol 3-phosphate (R01030, EC 3.1.4.2). Catalysed by glycerophosphocholine phosphodiesterase GPCPD1: GPCPD1 (118684673); glycerophosphocholine phosphodiesterase: GDPD5 (118699968).
  sn-Glycerol 3-phosphate <=> Glycerone phosphate. sn-Glycerol 3-phosphate + NAD+ <=> Glycerone phosphate + NADH + H+ (R00842, EC 1.1.1.8). Catalysed by glycerol-3-phosphate dehydrogenase (NAD+): GPD1 (118697401), GPD1L (118701609).
  Glycerone phosphate => Acylglycerone phosphate. Acyl-CoA + Glycerone phosphate <=> CoA + Acylglycerone phosphate (R01013, EC 2.3.1.42). Catalysed by glyceronephosphate O-acyltransferase: GNPAT (118684779).
  1-Acyl-sn-glycerol 3-phosphate => Phosphatidate. Phosphatidate + CoA <=> 1-Acyl-sn-glycerol 3-phosphate + Acyl-CoA (R02241, EC 2.3.1.51). Catalysed by lysocardiolipin and lysophospholipid acyltransferase: LCLAT1 (118684946); lysophosphatidic acid acyltransferase / lysophosphatidylinositol acyltransferase: AGPAT4 (118685318), AGPAT3 (118693635); lysophosphatidiate acyltransferase: AGPAT5 (118684871).
  sn-Glycerol 3-phosphate => 1-Acyl-sn-glycerol 3-phosphate. sn-Glycerol 3-phosphate + Acyl-CoA <=> 1-Acyl-sn-glycerol 3-phosphate + CoA (R00851, EC 2.3.1.15). Catalysed by glycerol-3-phosphate O-acyltransferase 1/2: GPAM (118688180).
  CDP-glycerol => sn-Glycerol 3-phosphate. CDP-glycerol + H2O <=> CMP + sn-Glycerol 3-phosphate (R00855, EC 3.6.1.16). Catalysed by manganese-dependent ADP-ribose/CDP-alcohol diphosphatase: ADPRM (118693846).
  Phosphatidylcholine => Phosphatidylserine. Phosphatidylcholine + L-Serine <=> Phosphatidylserine + Choline (R07377). Catalysed by phosphatidylserine synthase 1: PTDSS1 (118701947).
  2-Acyl-sn-glycero-3-phosphocholine => sn-Glycero-3-phosphocholine. 2-Acyl-sn-glycero-3-phosphocholine + H2O <=> sn-Glycero-3-phosphocholine + Fatty acid (R02747, EC 3.1.1.5). Catalysed by lysophospholipase II: LYPLA2 (118695483); phospholipase B1, membrane-associated: PLB1; lysophospholipid hydrolase: PNPLA7, PNPLA6.
  Phosphatidylethanolamine => Phosphatidate. Phosphatidylethanolamine + H2O <=> Ethanolamine + Phosphatidate (R02051, EC 3.1.4.4). Catalysed by phospholipase D1/2: PLD1; phospholipase D3/4: PLD4.
  Phosphatidylethanolamine => Ethanolamine phosphate + 1,2-Diacyl-sn-glycerol. Phosphatidylethanolamine + H2O <=> 1,2-Diacyl-sn-glycerol + Ethanolamine phosphate (R02052, EC 3.1.4.62). Catalysed by sphingomyelin synthase / ceramide phosphoethanolamine synthase / phosphatidylethanolamine phospholipase C: SGMS2 (118686771), SGMS1 (118688408); ceramide phosphoethanolamine synthase / phosphatidylethanolamine phospholipase C: SAMD8 (118688096).
  Ethanolamine phosphate => Acetaldehyde. Ethanolamine phosphate + H2O <=> Acetaldehyde + Ammonia + Orthophosphate (R00748, EC 4.2.3.2). Catalysed by ethanolamine-phosphate phospho-lyase: ETNPPL (118685908).
  Ethanolamine phosphate => Ethanolamine. Ethanolamine phosphate + H2O <=> Ethanolamine + Orthophosphate (R06870, EC 3.1.3.75). Catalysed by phosphoethanolamine/phosphocholine phosphatase: PHOSPHO1.
  Phosphatidylethanolamine => 1-Acyl-sn-glycero-3-phosphoethanolamine. Phosphatidylethanolamine + H2O <=> 1-Acyl-sn-glycero-3-phosphoethanolamine + Fatty acid (R02053, EC 3.1.1.4). Catalysed by secretory phospholipase A2: PLA2G12A, PLA2G12B, 118689540, PLA2G10, PLA2G1B, 118694977, 118694978, 118694979; phospholipase B1, membrane-associated: PLB1; calcium-independent phospholipase A2: PLA2G6.
  1-Acyl-sn-glycero-3-phosphoethanolamine => sn-Glycero-3-phosphoethanolamine. 1-Acyl-sn-glycero-3-phosphoethanolamine + H2O <=> Fatty acid + sn-Glycero-3-phosphoethanolamine (R03416, EC 3.1.1.5). Catalysed by phospholipase B1, membrane-associated: PLB1; lysophospholipid hydrolase: PNPLA7, PNPLA6.
  sn-Glycero-3-phosphoethanolamine => Ethanolamine + sn-Glycerol 3-phosphate. sn-Glycero-3-phosphoethanolamine + H2O <=> Ethanolamine + sn-Glycerol 3-phosphate (R01470, EC 3.1.4.2). Catalysed by glycerophosphocholine phosphodiesterase GPCPD1: GPCPD1; glycerophosphocholine phosphodiesterase: GDPD5.
  1-Acyl-sn-glycero-3-phosphoethanolamine => Phosphatidylethanolamine. Phosphatidylethanolamine + CoA <=> 1-Acyl-sn-glycero-3-phosphoethanolamine + Acyl-CoA (R04480, EC 2.3.1.23). Catalysed by lysophospholipid acyltransferase 5: LPCAT3.
  2-Acyl-sn-glycero-3-phosphoethanolamine => sn-Glycero-3-phosphoethanolamine. 2-Acyl-sn-glycero-3-phosphoethanolamine + H2O <=> Fatty acid + sn-Glycero-3-phosphoethanolamine (R03417, EC 3.1.1.5). Catalysed by lysophospholipase II: LYPLA2; phospholipase B1, membrane-associated: PLB1; lysophospholipid hydrolase: PNPLA7, PNPLA6.
  Phosphatidylethanolamine => Phosphatidylserine. Phosphatidylethanolamine + L-Serine <=> Phosphatidylserine + Ethanolamine (R07376, EC 2.7.8.29). Catalysed by phosphatidylserine synthase 2: PTDSS2 (118687656).
  CDP-diacylglycerol => Phosphatidylglycerophosphate. CDP-diacylglycerol + sn-Glycerol 3-phosphate <=> CMP + Phosphatidylglycerophosphate (R01801, EC 2.7.8.5). Catalysed by CDP-diacylglycerol---glycerol-3-phosphate 3-phosphatidyltransferase: PGS1 (118693958).
  CDP-diacylglycerol + Phosphatidylglycerol => Cardiolipin. Phosphatidylglycerol + CDP-diacylglycerol <=> Cardiolipin + CMP (R02030, EC 2.7.8.41). Catalysed by cardiolipin synthase (CMP-forming): CRLS1 (118685505).
  Monolysocardiolipin => Cardiolipin. Acyl-CoA + Monolysocardiolipin <=> CoA + Cardiolipin (R09037, EC 2.3.1.-). Catalysed by lysocardiolipin and lysophospholipid acyltransferase: LCLAT1.
  1-Acylglycerophosphoinositol => 1-Phosphatidyl-D-myo-inositol. Acyl-CoA + 1-Acylglycerophosphoinositol <=> CoA + 1-Phosphatidyl-D-myo-inositol (R09034, EC 2.3.1.-). Catalysed by lysocardiolipin and lysophospholipid acyltransferase: LCLAT1; lysophosphatidic acid acyltransferase / lysophosphatidylinositol acyltransferase: AGPAT4, AGPAT3.
  1-Acyl-sn-glycero-3-phosphoserine => Phosphatidylserine. Acyl-CoA + 1-Acyl-sn-glycero-3-phosphoserine <=> CoA + Phosphatidylserine (R09035, EC 2.3.1.-). Catalysed by lysophospholipid acyltransferase 5: LPCAT3.
  1-Acyl-sn-glycero-3-phosphoglycerol => Phosphatidylglycerol. Acyl-CoA + 1-Acyl-sn-glycero-3-phosphoglycerol <=> CoA + Phosphatidylglycerol (R09036, EC 2.3.1.-). Catalysed by lysophosphatidylcholine acyltransferase / lyso-PAF acetyltransferase: LPCAT2, LPCAT1; lysocardiolipin and lysophospholipid acyltransferase: LCLAT1; lysophosphatidylglycerol acyltransferase 1: LPGAT1 (118685597).

[Modules complete in this genome]
  Phosphatidylcholine (PC) biosynthesis, choline => PC (M00090)
  Phosphatidylethanolamine (PE) biosynthesis, ethanolamine => PE (M00092)
